A KEGG organism pathway
Organism: Gemmata obscuriglobus (Prokaryotes > Bacteria > Planctomycetota > Gemmata)
Genes are placed on KEGG's reference pathway by orthology. The organism may not use every step.

Reaction sequence 1:
Step 1: beta-D-Glucose 6-phosphate => D-Glucono-1,5-lactone 6-phosphate. beta-D-Glucose 6-phosphate + NADP+ <=> D-Glucono-1,5-lactone 6-phosphate + NADPH + H+ (R02736, EC 1.1.1.363, 1.1.1.49). Catalysed by glucose-6-phosphate 1-dehydrogenase: zwf (C1280_03050). Alternatively: beta-D-Glucose 6-phosphate + NAD+ <=> D-Glucono-1,5-lactone 6-phosphate + NADH + H+ (R10907, EC 1.1.1.363). Catalysed by glucose-6-phosphate 1-dehydrogenase: zwf.
Step 2: D-Glucono-1,5-lactone 6-phosphate => 6-Phospho-D-gluconate. D-Glucono-1,5-lactone 6-phosphate + H2O <=> 6-Phospho-D-gluconate (R02035, EC 3.1.1.31). Catalysed by 6-phosphogluconolactonase: C1280_11200, C1280_21120.
Step 3: 6-Phospho-D-gluconate => D-Ribulose 5-phosphate. 6-Phospho-D-gluconate + NADP+ <=> D-Ribulose 5-phosphate + CO2 + NADPH + H+ (R01528, EC 1.1.1.44). Catalysed by 6-phosphogluconate dehydrogenase: C1280_36810. Alternatively: 6-Phospho-D-gluconate + NAD+ <=> D-Ribulose 5-phosphate + CO2 + NADH + H+ (R10221, EC 1.1.1.343). Catalysed by 6-phosphogluconate dehydrogenase: C1280_36810.
Step 4: D-Ribulose 5-phosphate <=> D-Xylulose 5-phosphate (R01529, EC 5.1.3.1). Catalysed by ribulose-phosphate 3-epimerase: rpe (C1280_21060).
Step 5: From the product of step 3: D-Ribulose 5-phosphate <=> D-Ribose 5-phosphate. D-Ribose 5-phosphate <=> D-Ribulose 5-phosphate (R01056, EC 5.3.1.6). Catalysed by ribose 5-phosphate isomerase A: C1280_15815; ribose 5-phosphate isomerase B: rpiB (C1280_23960).
Step 6: D-Ribose 5-phosphate + D-Xylulose 5-phosphate <=> Sedoheptulose 7-phosphate + D-Glyceraldehyde 3-phosphate. Sedoheptulose 7-phosphate + D-Glyceraldehyde 3-phosphate <=> D-Ribose 5-phosphate + D-Xylulose 5-phosphate (R01641, EC 2.2.1.1). Catalysed by transketolase: tkt (C1280_32235).
Step 7: Sedoheptulose 7-phosphate + D-Glyceraldehyde 3-phosphate <=> D-Erythrose 4-phosphate + D-Fructose 6-phosphate (R08575, EC 2.2.1.2). Catalysed by transaldolase: C1280_17625, C1280_19470.
Step 8: D-Erythrose 4-phosphate + D-Xylulose 5-phosphate <=> D-Fructose 6-phosphate + D-Glyceraldehyde 3-phosphate. D-Fructose 6-phosphate + D-Glyceraldehyde 3-phosphate <=> D-Erythrose 4-phosphate + D-Xylulose 5-phosphate (R01067, EC 2.2.1.1). Catalysed by transketolase: tkt.
Step 9: D-Fructose 6-phosphate <=> alpha-D-Glucose 6-phosphate. alpha-D-Glucose 6-phosphate <=> D-Fructose 6-phosphate (R13199, EC 5.3.1.9). Catalysed by glucose-6-phosphate isomerase: C1280_15515, C1280_36655.
Step 10: alpha-D-Glucose 6-phosphate <=> beta-D-Glucose 6-phosphate (R02739, EC 5.3.1.9). Catalysed by glucose-6-phosphate isomerase: C1280_15515, C1280_36655.

Further reactions:
- D-Fructose 6-phosphate => D-Fructose 1,6-bisphosphate. ATP + D-Fructose 6-phosphate <=> ADP + D-Fructose 1,6-bisphosphate (R00756, EC 2.7.1.11). Catalysed by 6-phosphofructokinase 1: C1280_01450; ATP-dependent phosphofructokinase / diphosphate-dependent phosphofructokinase: C1280_21520.
- 2-Dehydro-3-deoxy-6-phospho-D-gluconate <=> D-Glyceraldehyde 3-phosphate + Pyruvate (R05605, EC 4.1.2.14). Catalysed by 2-dehydro-3-deoxyphosphogluconate aldolase / (4S)-4-hydroxy-2-oxoglutarate aldolase: C1280_19800.
- D-Ribose 5-phosphate <=> 5-Phospho-alpha-D-ribose 1-diphosphate. ATP + D-Ribose 5-phosphate <=> AMP + 5-Phospho-alpha-D-ribose 1-diphosphate (R01049, EC 2.7.6.1). Catalysed by ribose-phosphate pyrophosphokinase: C1280_15845.
- 2-Dehydro-3-deoxy-D-gluconate => 2-Dehydro-3-deoxy-6-phospho-D-gluconate. ATP + 2-Dehydro-3-deoxy-D-gluconate <=> ADP + 2-Dehydro-3-deoxy-6-phospho-D-gluconate (R01541, EC 2.7.1.45). Catalysed by 2-dehydro-3-deoxygluconokinase: C1280_19795, C1280_33235.
- D-Xylulose 5-phosphate => D-Glyceraldehyde 3-phosphate. D-Xylulose 5-phosphate + Orthophosphate <=> Acetyl phosphate + D-Glyceraldehyde 3-phosphate + H2O (R01621, EC 4.1.2.9). Catalysed by xylulose-5-phosphate/fructose-6-phosphate phosphoketolase: C1280_07475.
- D-Fructose 6-phosphate <=> D-Fructose 1,6-bisphosphate. Diphosphate + D-Fructose 6-phosphate <=> Orthophosphate + D-Fructose 1,6-bisphosphate (R00764, EC 2.7.1.90). Catalysed by ATP-dependent phosphofructokinase / diphosphate-dependent phosphofructokinase: C1280_21520.
- alpha-D-Glucose 6-phosphate <=> beta-D-Fructose 6-phosphate (R02740, EC 5.3.1.9). Catalysed by glucose-6-phosphate isomerase: C1280_15515, C1280_36655.
- D-Gluconic acid => 6-Phospho-D-gluconate. ATP + D-Gluconic acid <=> ADP + 6-Phospho-D-gluconate (R01737, EC 2.7.1.12). Catalysed by gluconokinase: C1280_18430.
- D-Glycerate => 2-Phospho-D-glycerate. D-Glycerate + ATP <=> 2-Phospho-D-glycerate + ADP (R08572, EC 2.7.1.165). Catalysed by glycerate 2-kinase: C1280_12975.
- D-Glucono-1,5-lactone => D-Gluconic acid. D-Glucono-1,5-lactone + H2O <=> D-Gluconic acid (R01519, EC 3.1.1.17). Catalysed by gluconolactonase: C1280_01400, C1280_23765.
- alpha-D-Ribose 1-phosphate <=> D-Ribose 5-phosphate (R01057, EC 5.4.2.2). Catalysed by phosphoglucomutase: C1280_09445.
- beta-D-Glucose <=> D-Glucono-1,5-lactone. beta-D-Glucose + NAD+ <=> D-Glucono-1,5-lactone + NADH + H+ (R01520, EC 1.1.1.47). Catalysed by glucose 1-dehydrogenase: C1280_14315.
- beta-D-Glucose <=> D-Glucono-1,5-lactone. beta-D-Glucose + NADP+ <=> D-Glucono-1,5-lactone + NADPH + H+ (R01521, EC 1.1.1.47). Catalysed by glucose 1-dehydrogenase: C1280_14315.
- 2-Deoxy-D-ribose 5-phosphate <=> D-Glyceraldehyde 3-phosphate. 2-Deoxy-D-ribose 5-phosphate <=> D-Glyceraldehyde 3-phosphate + Acetaldehyde (R01066, EC 4.1.2.4). Catalysed by deoxyribose-phosphate aldolase: deoC (C1280_09625).
- D-Glucose => D-Glucono-1,5-lactone. D-Glucose + Ubiquinone <=> D-Glucono-1,5-lactone + Ubiquinol (R06620, EC 1.1.5.2). Catalysed by quinoprotein glucose dehydrogenase: C1280_32855.

Name of this pathway: Pentose phosphate pathway - Gemmata obscuriglobus
KEGG pathway gog00030
Class: Metabolism > Carbohydrate metabolism

Modules complete in this genome:
- Pentose phosphate pathway (Pentose phosphate cycle) (M00004)
- PRPP biosynthesis, ribose-5P => PRPP (M00005)
- Pentose phosphate pathway, oxidative phase, glucose-6P => ribulose-5P (M00006)
- Pentose phosphate pathway, non-oxidative phase, fructose-6P => ribose-5P (M00007)
